Organism: Megasphaera stantonii. Proteins placed by automatic annotation (unreviewed entries).

Sub-pathway: UDP from UMP (UMPK route)
Step 1 of 1: UMP kinase (EC 2.7.4.22). Genes: pyrH (DKB62_00570, A0A346AWD8)
  UMP + ATP = UDP + ADP [RHEA:24400]

Sub-pathway: CTP from UDP
Step 2 of 2: CTP synthase (glutamine hydrolyzing) (EC 6.3.4.2). Genes: pyrG (DKB62_09375, A0A346B0W0)
  UTP + L-glutamine + ATP + H2O = CTP + L-glutamate + ADP + phosphate + 2 H(+) [RHEA:26426]
  L-glutamine + H2O = L-glutamate + NH4(+) [RHEA:15889]
  UTP + NH4(+) + ATP = CTP + ADP + phosphate + 2 H(+) [RHEA:16597]

Pathway: CTP biosynthesis via de novo pathway (pyrimidine metabolism) in Megasphaera stantonii.
